# Two-component system - Actinoplanes friuliensis
KEGG pathway afs02020
Organism: Actinoplanes friuliensis (Prokaryotes > Bacteria > Actinomycetota > Actinoplanes)
Derived from the reference map by orthology, which does not show that the pathway is active here.
Class: Environmental Information Processing > Signal transduction

## Interactions and regulation (reference wiring, genes placed by orthology)
- Key: -> activation, -| inhibition, => induced expression, =| repressed expression, --- binding, -+- dissociation, ..> indirect effect, -/- lost interaction, ... state change.
- Orthophosphate is linked to AFR_11480 [phoR]/AFR_42525 [phoR] (relation type not given)
- AFR_11480 [phoR]/AFR_42525 [phoR] -> AFR_11475 [phoB] (phosphorylation)
- AFR_11475 [phoB] => AFR_33465 [ALP]
- Orthophosphate is linked to AFR_40275 [senX3] (relation type not given)
- AFR_40275 [senX3] -> AFR_40270 [regX3] (phosphorylation)
- AFR_40270 [regX3] => AFR_33465 [ALP]; AFR_40765 [pstS]/AFR_18060 [pstS]; AFR_40275 [senX3]
- Potassium cation -> AFR_03310 [kdpD]/AFR_13825 [kdpD]
- AFR_03310 [kdpD]/AFR_13825 [kdpD] -> AFR_21845 [kdpE] (phosphorylation)
- AFR_21845 [kdpE] => AFR_13810 [kdpA]; AFR_13815 [kdpB]; AFR_13820 [kdpC]
- AFR_17655 [desK]/AFR_21275 [desK] -> AFR_03780 [desR] group (AFR_03780 [desR], AFR_11605 [desR], AFR_17650 [desR], AFR_21280 [desR]) (phosphorylation)
- AFR_01100 [mprB]/AFR_34120 [mprB] -> AFR_01105 [mprA]/AFR_34115 [mprA] (phosphorylation)
- AFR_01105 [mprA]/AFR_34115 [mprA] => AFR_40065 [pepD] group (AFR_40065 [pepD], AFR_37935 [pepD], AFR_25065 [pepD], AFR_36780 [pepD])
- CO is linked to AFR_22190 [devS] (relation type not given)
- AFR_22190 [devS] -> AFR_22175 [devR] (phosphorylation)
- Nitric oxide is linked to AFR_22190 [devS] (relation type not given)
- AFR_05770 [mtrB]/AFR_19230 [mtrB] -> AFR_05765 [mtrA] (phosphorylation)
- AFR_05765 [mtrA] => AFR_00005 [dnaA]
- AFR_36415 [glnD] -> AFR_36420 [glnB]
- the complex of AFR_40595 [cheA]/AFR_25685 [cheA] + AFR_01135 [mcp] group (AFR_01135 [mcp], AFR_01980 [mcp], AFR_40300 [mcp], AFR_40365 [mcp], AFR_03145 [mcp], AFR_03455 [mcp], AFR_11075 [mcp], AFR_31655 [mcp], AFR_06470 [mcp], AFR_08160 [mcp], AFR_29045 [mcp], AFR_13235 [mcp], AFR_15465 [mcp], AFR_18210 [mcp], AFR_22765 [mcp], AFR_41730 [mcp], AFR_08760 [mcp]) + AFR_40295 [cheW]/AFR_40590 [cheW]/AFR_25665 [cheW] -> AFR_40560 [cheY]/AFR_40570 [cheY]; AFR_26790 [cheB] group (AFR_26790 [cheB], AFR_40580 [cheB], AFR_25690 [cheB], AFR_26795 [cheBR]) (phosphorylation)
- AFR_26790 [cheB] group -| AFR_01135 [mcp] group (demethylation)
- AFR_40575 [cheR]/AFR_25670 [cheR]/AFR_26795 [cheBR] -> AFR_01135 [mcp] group (methylation)
- AFR_19475 [vanSAc] -> AFR_19470 [vanRAc] (phosphorylation)
- AFR_19470 [vanRAc] => AFR_22760 [vanJ]/AFR_25325 [vanJ]; AFR_15495 [vanY]/AFR_09000 [vanY]

## Genes
- AFR_11480: multi-sensor signal transduction histidine kinase [K07636; EC 2.7.13.3]
- AFR_42525: pas/pac sensor signal transduction histidine kinase [K07636; EC 2.7.13.3]
- AFR_11475: Transcriptional regulatory protein yycF [K07657]
- AFR_33465: alkaline phosphatase [K01077; EC 3.1.3.1]
- AFR_05135: phosphodiesterase/alkaline phosphatase D [K01113; EC 3.1.3.1]
- AFR_07620: alkaline phosphatase [K01113; EC 3.1.3.1]
- AFR_42645: alkaline phosphatase [K01113; EC 3.1.3.1]
- AFR_40275: putative two-component system sensor kinase PhoR [K07768; EC 2.7.13.3]
- AFR_40270: putative two-component system response regulator PhoP [K07776]
- AFR_40765: putative phosphate ABC transporter substrate-binding protein [K02040]
- AFR_18060: putative phosphate ABC transporter substrate-binding protein [K02040]
- hag (AFR_40400): flagellin domain-containing protein [K02406]
- AFR_30935: putative RNA polymerase sigma factor [K02405]
- AFR_31860: RNA polymerase sigma factor rpoD [K02405]
- AFR_31875: putative RNA polymerase sigma factor [K02405]
- AFR_21285: RNA polymerase sigma factor rpoD [K02405]
- motA (AFR_40485): putative proton conductor component of motor [K02556]
- AFR_03310: putative two-component system sensor kinase for high-affinity potassium transport system [K07646; EC 2.7.13.3]
- AFR_13825: putative two-component system sensor kinase for high-affinity potassium transport system [K07646; EC 2.7.13.3]
- AFR_21845: winged helix family two component transcriptional regulator [K07667]
- AFR_13810: potassium-transporting ATPase subunit A [K01546]
- AFR_13815: potassium-transporting ATPase subunit B [K01547; EC 7.2.2.6]
- AFR_13820: K transporting ATPase KdpC subunit [K01548]
- AFR_15865: hypothetical protein [K07793]
- AFR_15860: hypothetical protein [K07794]
- AFR_15855: hypothetical protein [K07795]
- AFR_15870: putative tricarboxylic transport membrane protein [K07795]
- AFR_10655: putative cytochrome oxidase assembly protein [K02259; EC 1.17.99.9]
- AFR_01100: Osmosensitive K+ channel histidine kinase KdpD [K07653; EC 2.7.13.3]
- AFR_34120: putative two component sensor kinase [K07653; EC 2.7.13.3]
- AFR_01105: winged helix family two component transcriptional regulator [K07669]
- AFR_34115: two component response regulator [K07669]
- AFR_40065: putative trypsin-like serine protease [K08372; EC 3.4.21.-]
- AFR_37935: PepD-like putative serine protease [K08372; EC 3.4.21.-]
- AFR_25065: putative trypsin-like serine protease [K08372; EC 3.4.21.-]
- AFR_36780: peptidase S1 and S6, chymotrypsin/Hap [K08372; EC 3.4.21.-]
- AFR_05770: putative two-component system sensor kinase [K07654; EC 2.7.13.3]
- AFR_19230: ATPase domain-containing protein [K07654; EC 2.7.13.3]
- AFR_05765: Transcriptional regulatory protein yycF [K07670]
- AFR_00005: putative chromosomal replication initiator protein [K02313]
- AFR_19475: putative two-component system sensor kinase [K18351; EC 2.7.13.3]
- AFR_19470: putative two-component system response regulator [K18352]
- AFR_15495: Extracellular matrix-binding protein ebhB [K07260; EC 3.4.17.14]
- AFR_09000: putative D-alanyl-D-alanine carboxypeptidase [K07260; EC 3.4.17.14]
- AFR_22760: hypothetical protein [K18353]
- AFR_25325: hypothetical protein [K18353]
- AFR_18395: subtilin biosynthesis protein spaB [K20483; EC 3.13.2.4]
- AFR_29280: malate dehydrogenase [K00027; EC 1.1.1.38]
- AFR_38020: putative malate dehydrogenase [K00027; EC 1.1.1.38]
- AFR_35540: putative malate dehydrogenase [K00027; EC 1.1.1.38]
- AFR_27150: LuxR family transcriptional regulator [K07684]
- AFR_38925: Transcription factor [K07684]
- AFR_30120: two-component system sensor kinase [K07675; EC 2.7.13.3]
- csrA (AFR_40375): putative CsrA-like regulator [K03563]
- AFR_17655: integral membrane sensor signal transduction histidine kinase [K07778; EC 2.7.13.3]
- AFR_21275: putative two-component system sensor kinase [K07778; EC 2.7.13.3]
- AFR_03780: transcriptional regulatory protein uhpA [K07693]
- AFR_11605: putative LuxR-family transcriptional regulator [K07693]
- AFR_17650: LuxR family two component transcriptional regulator [K07693]
- AFR_21280: yfiK-like transcriptional regulatory protein [K07693]
- AFR_22190: GAF sensor signal transduction histidine kinase [K07682; EC 2.7.13.3]
- AFR_22175: putative two-component system response regulator [K07695]
- AFR_06820: membrane protein [K02651]
- AFR_06805: Flp pilus assembly protein CpaB [K02279]
- AFR_06800: AAA ATPase [K02282]
- AFR_01845: type ii secretion system protein e [K02283; EC 7.4.2.8]
- AFR_06795: type II secretion system protein E [K02283; EC 7.4.2.8]
- AFR_01850: hypothetical protein [K12510]
- AFR_06790: type II secretion system protein [K12510]
- AFR_06785: type II secretion system protein [K12511]
- AFR_36415: PII uridylyl-transferase [K00990; EC 2.7.7.59]
- AFR_36420: putative nitrogen regulatory protein P-II [K04751]
- AFR_36055: glutamine synthetase [K01915; EC 6.3.1.2]
- AFR_09045: putative glutamine synthetase [K01915; EC 6.3.1.2]
- AFR_09115: putative glutamine synthetase [K01915; EC 6.3.1.2]
- AFR_10915: glutamate--ammonia ligase [K01915; EC 6.3.1.2]
- AFR_37210: acyltransferase [K00626; EC 2.3.1.9]
- AFR_05410: acetyl-CoA acetyltransferase [K00626; EC 2.3.1.9]
- AFR_35255: C4-dicarboxylate transport protein [K11103]
- AFR_19960: putative sodium:dicarboxylate symporter [K11103]
- AFR_05980: putative type IV pilin PilA [K02650]
- AFR_40575: chemotaxis protein methyltransferase CheR [K00575; EC 2.1.1.80]
- AFR_25670: putative MCP methyltransferase CheR with TPR domain [K00575; EC 2.1.1.80]
- AFR_26795: putative MCP methyltransferase CheR with PAS domain [K13924; EC 2.1.1.80, 3.1.1.61]
- AFR_01135: methyl-accepting chemotaxis sensory transducer [K03406]
- AFR_01980: putative methyl-accepting chemotaxis protein [K03406]
- AFR_40300: methyl-accepting chemotaxis transducer/sensory box protein [K03406]
- AFR_40365: putative methyl-accepting chemotaxis protein [K03406]
- AFR_03145: putative methyl-accepting chemotaxis protein [K03406]
- AFR_03455: Methyl-accepting chemotaxis protein mcpB [K03406]
- AFR_11075: Putative sensory transducer protein [K03406]
- AFR_31655: putative methyl-accepting chemotaxis protein [K03406]
- AFR_06470: methyl-accepting chemotaxis sensory transducer [K03406]
- AFR_08160: Methyl-accepting chemotaxis protein mcpB [K03406]
- AFR_29045: methyl-accepting chemotaxis protein [K03406]
- AFR_13235: putative methyl-accepting chemotaxis protein [K03406]
- AFR_15465: putative methyl-accepting chemotaxis protein [K03406]
- AFR_18210: putative methyl-accepting chemotaxis protein [K03406]
- AFR_22765: Methyl-accepting chemotaxis protein III [K03406]
- AFR_41730: Methyl-accepting chemotaxis protein 4 [K03406]
- AFR_08760: putative methyl-accepting chemotaxis protein [K03406]
- AFR_40295: CheW protein [K03408]
- AFR_40590: Chemotaxis protein cheW [K03408]
- AFR_25665: Chemotaxis protein cheV [K03408]
- AFR_40595: two-component system, chemotaxis family, sensor kinase CheA [K03407; EC 2.7.13.3]
- AFR_25685: two-component system, chemotaxis family, sensor kinase CheA [K03407; EC 2.7.13.3]
- AFR_40560: Ycf27-liketranscriptional regulator [K03413]
- AFR_40570: putative response regulator receiver domain protein CheY [K03413]
- AFR_26790: two-component system, chemotaxis family, response regulator CheB [K03412; EC 3.1.1.61, 3.5.1.44]
- AFR_40580: putative response regulator receiver modulated methylesterase CheB [K03412; EC 3.1.1.61, 3.5.1.44]
- AFR_25690: two-component system, chemotaxis family, response regulator CheB [K03412; EC 3.1.1.61, 3.5.1.44]
- AFR_24175: putative multi-sensor signal transduction histidine kinase [K13587; EC 2.7.13.3]
- AFR_07715: PAS/PAC sensor hybrid histidine kinase [K13587; EC 2.7.13.3]
- AFR_32450: multi-sensor hybrid histidine kinase [K13587; EC 2.7.13.3]
- AFR_41610: Regulatory protein hlyX [K10914]
- AFR_30270: cyclic nucleotide-binding protein [K10914]
- AFR_09590: Anaerobic regulatory protein [K10914]
- AFR_27600: hypothetical protein [K08738]
- AFR_26165: glucose/sorbosone dehydrogenase [K08738]
- AFR_20145: putative cytochrome oxidase subunit I [K00425; EC 7.1.1.7]
- AFR_20140: cytochrome bd-I oxidase subunit II [K00426; EC 7.1.1.7]
- AFR_37395: low molecular weight phosphotyrosine protein phosphatase [K25307; EC 3.1.3.48]
- AFR_41990: UDP-N-acetylglucosamine 2-epimerase [K01791; EC 5.1.3.14]
- AFR_05270: putative secreted endoglucanase [K01179; EC 3.2.1.4]
- AFR_14645: glycoside hydrolase family protein [K01179; EC 3.2.1.4]
- AFR_22970: Endoglucanase celA precursor [K01179; EC 3.2.1.4]
- AFR_26010: cellobiohydrolase A (1 4-beta-cellobiosidase A)-like protein [K01179; EC 3.2.1.4]
- AFR_25825: putative glycosyl hydrolase [K01179; EC 3.2.1.4]
- AFR_12400: putative glycosyl hydrolase [K01179; EC 3.2.1.4]
- AFR_24740: putative glycosyl hydrolase [K01179; EC 3.2.1.4]
- AFR_27300: putative glycosyl hydrolase [K19668; EC 3.2.1.91]
